Organism: Canis familiaris

Inferred computationally, by protein orthology, from the curated human pathway; names of forms and residue numbers follow that pathway's proteins.

Steps:

(1) pyrophosphate + H2O => 2 orthophosphate [mitochondrial]
Inputs: PPi + H2O
Outputs: 2 Pi
Compartment: mitochondrial matrix
Enzyme or catalyst: PPA2 dimer, inorganic diphosphate phosphatase activity (EC 3.6.1.1)
Positive regulators: Mg2+
Where:
  PPA2 dimer = complex of 2 PPA2
References, PMID: 16300924

Participating genes (1): PPA2

Pathway: Mitochondrial tRNA aminoacylation
Reactome R-CFA-379726; GO: tRNA aminoacylation for protein translation (GO:0006418)

Part of: tRNA Aminoacylation

References, PMID: 11121736